Pathway: Porphyrin metabolism - Halobacterium litoreum
KEGG pathway hlu00860
Organism: Halobacterium litoreum (Prokaryotes > Archaea > Methanobacteriota > Halobacterium)
Genes are placed on KEGG's reference pathway by orthology. The organism may not use every step.
Class: Metabolism > Metabolism of cofactors and vitamins

Porphyrins are a group of chemical compounds with the backbone ring structure consisting of four linked pyrrole units. Metal complexes of porphyrins, as well as those of corrinoids with the one-carbon shorter ring structure, play important biological roles. They include iron-containing heme, magnesium-containing chlorophyll, nickel-containing coenzyme F430 and cobalt-containing cobamide (such as vitamin B12 coenzyme) as shown in this map.

Heme biosynthesis, archaea, siroheme => heme (module M00847, complete in this genome):
1) Siroheme => 12,18-Didecarboxysiroheme. Siroheme <=> 12,18-Didecarboxysiroheme + 2 CO2 (R12000, EC 4.1.1.111). Catalysed by siroheme decarboxylase: LT972_01850, LT972_02620.
2) 12,18-Didecarboxysiroheme <=> Fe-coproporphyrin III (R12001). Catalysed by Fe-coproporphyrin III synthase: LT972_05100.
3) Fe-coproporphyrin III => Heme. Fe-coproporphyrin III + 2 Hydrogen peroxide <=> Heme + 2 CO2 + 4 H2O (R11522, EC 1.3.98.5). Catalysed by hydrogen peroxide-dependent heme synthase: LT972_01345.

Siroheme biosynthesis, glutamyl-tRNA => siroheme (module M00846, partly present):
1) L-Glutamyl-tRNA(Glu) => (S)-4-Amino-5-oxopentanoate. L-Glutamyl-tRNA(Glu) + NADPH + H+ <=> (S)-4-Amino-5-oxopentanoate + tRNA(Glu) + NADP+ (R04109, EC 1.2.1.70). Catalysed by glutamyl-tRNA reductase: hemA (LT972_02630).
2) (S)-4-Amino-5-oxopentanoate => 5-Aminolevulinate. 5-Aminolevulinate <=> (S)-4-Amino-5-oxopentanoate (R02272, EC 5.4.3.8). Catalysed by glutamate-1-semialdehyde 2,1-aminomutase: LT972_00090.
3) 5-Aminolevulinate => Porphobilinogen. 2 5-Aminolevulinate <=> Porphobilinogen + 2 H2O (R00036, EC 4.2.1.24). Catalysed by porphobilinogen synthase: hemB (LT972_00095).
4) Porphobilinogen => Hydroxymethylbilane. 4 Porphobilinogen + H2O <=> Hydroxymethylbilane + 4 Ammonia (R00084, EC 2.5.1.61). Catalysed by hydroxymethylbilane synthase: hemC (LT972_00075).
5) Hydroxymethylbilane => Uroporphyrinogen III. Hydroxymethylbilane <=> Uroporphyrinogen III + H2O (R03165, EC 4.2.1.75). Catalysed by uroporphyrinogen-III synthase: LT972_00065.
6) Uroporphyrinogen III => Precorrin 2. 2 S-Adenosyl-L-methionine + Uroporphyrinogen III <=> 2 S-Adenosyl-L-homocysteine + Precorrin 2 (R03194, EC 2.1.1.107). Catalysed by uroporphyrin-III C-methyltransferase: cobA (LT972_00070).
7) Precorrin 2 => Sirohydrochlorin. Precorrin 2 + NAD+ <=> Sirohydrochlorin + NADH + H+ (R03947, EC 1.3.1.76). Catalysed by precorrin-2 dehydrogenase: LT972_02625.
8) Sirohydrochlorin => Siroheme. Reaction R02864. No gene is listed for this step.

Further reactions:
Sirohydrochlorin => Cobalt-sirohydrochlorin. Sirohydrochlorin + Cobalt ion <=> Cobalt-sirohydrochlorin + 2 H+ (R05807, EC 4.99.1.3). Catalysed by sirohydrochlorin cobaltochelatase: LT972_06775.
L-Glutamate => L-Glutamyl-tRNA(Glu). tRNA(Glu) + L-Glutamate + ATP <=> L-Glutamyl-tRNA(Glu) + Diphosphate + AMP (R05578, EC 6.1.1.17). Catalysed by glutamyl-tRNA synthetase: LT972_04610.
Cob(II)yrinate a,c diamide => Adenosyl cobyrinate a,c diamide. 2 ATP + 2 Cob(II)yrinate a,c diamide + [Reduced NADPH---hemoprotein reductase] <=> 2 Triphosphate + 2 Adenosyl cobyrinate a,c diamide + [Oxidized NADPH---hemoprotein reductase] (R12184, EC 2.5.1.17). Catalysed by cob(I)alamin adenosyltransferase: LT972_03555.
Cob(I)yrinate a,c diamide => Adenosyl cobyrinate a,c diamide. Cob(I)yrinate a,c diamide + ATP <=> Adenosyl cobyrinate a,c diamide + Triphosphate (R05220, EC 2.5.1.17). Catalysed by cob(I)alamin adenosyltransferase: LT972_03555.
Fe2+ => Fe3+. Oxygen + 4 Fe2+ + 4 H+ <=> 4 Fe3+ + 2 H2O (R00078, EC 1.16.3.1). Catalysed by bacterioferritin: LT972_05745.
Heme => Heme O. Heme + H2O + trans,trans-Farnesyl diphosphate <=> Heme O + Diphosphate (R07411, EC 2.5.1.141). Catalysed by heme o synthase: cyoE (LT972_09290).
Heme O => Heme A. Heme O + H2O + 2 Acceptor <=> Heme A + 2 Reduced acceptor (R07412, EC 1.17.99.9). Catalysed by heme a synthase: LT972_03345.
Cob(I)alamin => Cobamide coenzyme. ATP + Cob(I)alamin <=> Triphosphate + Cobamide coenzyme (R01492, EC 2.5.1.17). Catalysed by cob(I)alamin adenosyltransferase: LT972_03555.
Cobinamide => Adenosyl cobinamide. ATP + Cobinamide <=> Triphosphate + Adenosyl cobinamide (R07268, EC 2.5.1.17). Catalysed by cob(I)alamin adenosyltransferase: LT972_03555.

Compounds on the reference map, across all species:
L-Glutamate; Heme; Glycine; L-Threonine; Cobamide coenzyme; 5-Aminolevulinate; Bilirubin; Biliverdin; Cytochrome c; Cob(II)alamin; Siroheme; Cob(I)alamin; Porphobilinogen; Aquacob(III)alamin; Hydroxymethylbilane; Uroporphyrinogen III; Protoporphyrinogen IX; Hemoglobin; Chlorophyllide; Protoporphyrin; Precorrin 2; Uroporphyrin III; 4,5-Dioxopentanoate; Cyanocobalamin; Protochlorophyllide; L-Glutamyl-tRNA(Glu); Transferrin[Fe(II)]2; Dimethylbenzimidazole; Transferrin[Fe(III)]2; (R)-1-Aminopropan-2-ol; Coproporphyrinogen III; Aminoimidazole ribotide; Magnesium protoporphyrin; (S)-4-Amino-5-oxopentanoate; D-1-Aminopropan-2-ol O-phosphate; Magnesium protoporphyrin monomethyl ester; N1-(5-Phospho-alpha-D-ribosyl)-5,6-dimethylbenzimidazole; Chlorophyll a; Chlorophyll b; Uroporphyrinogen I; Uroporphyrin I; Coproporphyrinogen I; Coproporphyrin I; Coproporphyrin III; Precorrin 3A; Cobyrinate; Cobinamide; alpha-Ribazole; Coenzyme F430; Sirohydrochlorin; Apoferritin; Apotransferrin; Oxyhemoglobin; Myoglobin; Cytochrome a; Catalase; Peroxidase; (3Z)-Phycocyanobilin; Bilirubin beta-diglucuronide; L-Urobilinogen; I-Urobilinogen; D-Urobilinogen; L-Urobilin; Urobilin; D-Urobilin; Pheophytin a; Bacteriopheophytin; (3Z)-Phycoerythrobilin; (3Z)-Phytochromobilin; Precorrin 6Y; Precorrin 6X; Hydrogenobyrinate; Precorrin 3B; Precorrin 4; Precorrin 8X; Precorrin 5; Hydrogenobyrinate a,c diamide; Cob(II)yrinate a,c diamide; Cob(I)yrinate a,c diamide; Adenosyl cobyrinate a,c diamide; Adenosyl cobyrinate hexaamide; Adenosyl cobinamide; Adenosyl cobinamide phosphate; Adenosine-GDP-cobinamide; Bacteriochlorophyll a; Bacteriochlorophyll b; Cobalt-sirohydrochlorin; Cobalt-precorrin 4; Cobalt-precorrin 6; Cobalt-dihydro-precorrin 6; Cobalt-precorrin 8; 15,16-Dihydrobiliverdin; 13(1)-Hydroxy-magnesium-protoporphyrin IX 13-monomethyl ester; 13(1)-Oxo-magnesium-protoporphyrin IX 13-monomethyl ester; Divinylprotochlorophyllide; Divinyl chlorophyllide a; Divinylchlorophyll a; Zn-Bacteriochlorophyll a; L-Threonine O-3-phosphate; Fe2+; Fe3+; Heme A; Heme O; Cobalt-precorrin 5A; Cobalt-precorrin 5B; Cobalt-precorrin 7; 7(1)-Hydroxychlorophyllide a; Chlorophyllide b; Cobalt-factor III; Pheophorbide a; Red chlorophyll catabolite; Pyropheophorbide a; Primary fluorescent chlorophyll catabolite; 7(1)-Hydroxychlorophyll a; 3-Vinylbacteriochlorophyllide a; 3-Hydroxyethylbacteriochlorophyllide a; 3-Hydroxyethylchlorophyllide a; Bacteriochlorophyllide a; Bacteriochlorophyllide b; 8-Ethyl-12-methyl-3-vinylbacteriochlorophyllide d; Bacteriochlorophyllide d; Bacteriochlorophyllide c; Bacteriochlorophyll d; Bacteriochlorophyll c; Ferritin; 5-Oxo-delta-bilirubin; Geranylgeranyl bacteriochlorophyllide a; Fe-coproporphyrin III; 8,12-Diethyl-3-vinylbacteriochlorophyllide d; 12-Ethyl-8-propyl-3-vinylbacteriochlorophyllide d; 12-Ethyl-8-isobutyl-3-vinylbacteriochlorophyllide d; 8-Ethyl-12-methylbacteriochlorophyllide d; 8,12-Diethylbacteriochlorophyllide d; 12-Ethyl-8-propylbacteriochlorophyllide d; 12-Ethyl-8-isobutylbacteriochlorophyllide d; Geranylgeranyl bacteriochlorophyllide b; Nickel-sirohydrochlorin; Nickel-sirohydrochlorin a,c-diamide; 15,17(3)-Seco-F430-17(3)-acid; Bacteriochlorophyllide e; Biliverdin-IX-delta; Biliverdin-IX-beta; 5-Hydroxybenzimidazole; 12,18-Didecarboxysiroheme; Dihydro-heme d1; Heme d1; 5-Methoxybenzimidazole; 5-Methoxy-6-methylbenzimidazole

Modules complete in this genome:
Heme biosynthesis, archaea, siroheme => heme (M00847)

Related pathways:
Purine metabolism; Alanine, aspartate and glutamate metabolism; Glycine, serine and threonine metabolism; Riboflavin metabolism
